L-leucine biosynthesis in Taibaiella chishuiensis

Class: Amino-acid biosynthesis. Proteins placed by automatic annotation (unreviewed entries).

Sub-pathway: L-leucine from 3-methyl-2-oxobutanoate
Step 4 of 4: branched-chain-amino-acid transaminase (EC 2.6.1.42). Genes: B0I18_110145 (A0A2P8CXX9)
  L-leucine + 2-oxoglutarate = 4-methyl-2-oxopentanoate + L-glutamate [RHEA:18321]
  L-isoleucine + 2-oxoglutarate = (S)-3-methyl-2-oxopentanoate + L-glutamate [RHEA:24801]
  L-valine + 2-oxoglutarate = 3-methyl-2-oxobutanoate + L-glutamate [RHEA:24813]
